Latilactobacillus sakei R31
===========================

Carbohydrate-active enzymes of this genome, by CAZy family (locus or protein name [GenBank protein]).
Taxonomy ID: 1599
Lineage: cellular organisms; Bacteria; Bacillati; Bacillota; Bacilli; Lactobacillales; Lactobacillaceae; Latilactobacillus
Glycoside Hydrolases (GH) in 14 proteins; GlycosylTransferases (GT) in 21 proteins; Carbohydrate Esterases (CE) in 3 proteins; Carbohydrate-Binding Modules (CBM) in 4 proteins

GH1
  ACJ25Q_00920 [YDF15076.1]
  ACJ25Q_07850 [YDF14571.1]
GH2
  ACJ25Q_08795 [YDF14739.1]
GH13
  ACJ25Q_09265 [YDF14818.1]
  ACJ25Q_06105 [YDF14252.1]
GH25
  ACJ25Q_07885 [YDF14578.1]
  ACJ25Q_09255 (fragment) [YDF14816.1]
GH32
  ACJ25Q_09275 [YDF14820.1]
GH36
  ACJ25Q_09285 [YDF14822.1]
GH73
  ACJ25Q_02810 [YDF15382.1]
  ACJ25Q_07980 [YDF14596.1]
GH73+CBM50+CBM50+CBM50+CBM50+CBM50
  ACJ25Q_07335 [YDF14474.1]
GH170
  ACJ25Q_05295 [YDF14106.1]
GHnc
  ACJ25Q_07015 (MltG) [YDF14418.1]
GT2
  ACJ25Q_07710 [YDF14545.1]
  ACJ25Q_06330 (fragment) [YDF15839.1]
  ACJ25Q_06335 (fragment) [YDF14295.1]
  ACJ25Q_08080 [YDF14614.1]
  ACJ25Q_07790 [YDF14560.1]
  ACJ25Q_07720 [YDF14547.1]
GT4
  ACJ25Q_08085 [YDF14615.1]
  ACJ25Q_02435 [YDF15320.1]
  ACJ25Q_07725 [YDF14548.1]
  ACJ25Q_06140 [YDF14259.1]
GT8+GT8
  ACJ25Q_00775 [YDF15784.1]
  ACJ25Q_07530 [YDF14510.1]
GT26
  ACJ25Q_08060 [YDF14610.1]
GT28
  ACJ25Q_03820 (MurG) [YDF15567.1]
GT51
  ACJ25Q_04655 [YDF15728.1]
  ACJ25Q_03195 [YDF15452.1]
  ACJ25Q_02055 [YDF15276.1]
GT111
  ACJ25Q_07730 [YDF14549.1]
GT119
  ACJ25Q_05670 [YDF14175.1]
  ACJ25Q_05445 [YDF14134.1]
GT122
  ACJ25Q_07705 [YDF14544.1]
CE4
  ACJ25Q_09365 [YDF14838.1]
CE9
  ACJ25Q_08140 (NagA) [YDF14624.1]
CEnc
  ACJ25Q_00705 [YDF15782.1]
CBM50
  ACJ25Q_05155 [YDF14079.1]
  ACJ25Q_05925 [YDF14222.1]
  ACJ25Q_05875 [YDF14214.1]